One subsystem of phaeogem Schizocladia ischiensis, a genome-scale metabolic model of Schizocladia ischiensis: 4 reactions and 2 genes.

reaction | equation | compartment | EC | gene rule | PMID
RXN-10468 | a [thyroglobulin]-L-tyrosine + iodide + hydrogen peroxide + H+ -> a [thyroglobulin]-3-iodotyrosine + 2 H2O | cytosol | - | S_ischiensis_contig3_9154_1 and S_ischiensis_contig1_1219_1 | -
RXN-10469 | a [thyroglobulin]-3-iodotyrosine + iodide + hydrogen peroxide + H+ -> a [thyroglobulin]-3,5-diiodotyrosine + 2 H2O | cytosol | - | S_ischiensis_contig3_9154_1 and S_ischiensis_contig1_1219_1 | -
RXN-10470 | a [thyroglobulin]-3-iodotyrosine + a [thyroglobulin]-3,5-diiodotyrosine + hydrogen peroxide -> a [thyroglobulin]-triiodothyronine + a [thyroglobulin]-aminoacrylate + 2 H2O | cytosol | - | S_ischiensis_contig3_9154_1 and S_ischiensis_contig1_1219_1 | -
RXN-10471 | 2 a [thyroglobulin]-3,5-diiodotyrosine + hydrogen peroxide -> a [thyroglobulin]-L-thyroxine + a [thyroglobulin]-aminoacrylate + 2 H2O | cytosol | - | S_ischiensis_contig3_9154_1 and S_ischiensis_contig1_1219_1 | -

Subsystem: thyroid hormone biosynthesis